# RNA biosynthesis > RNA polymerase II-dependent transcription > transcription co-activation > MEDIATOR complex > other components

Organism: Malus domestica
Source: MapMan bin assignment (PLAZA 5.0)

RNA biosynthesis > RNA polymerase II-dependent transcription > transcription co-activation > MEDIATOR complex > other components > component MED25 (2):
MD16G1046800, MD16G1047200

RNA biosynthesis > RNA polymerase II-dependent transcription > transcription co-activation > MEDIATOR complex > other components > component MED26 (1):
- MD14G1088300

RNA biosynthesis > RNA polymerase II-dependent transcription > transcription co-activation > MEDIATOR complex > other components > component MED34 (1):
MD00G1078900

Identifier: 15.3.4.4.5
Parent bin: RNA biosynthesis > RNA polymerase II-dependent transcription > transcription co-activation > MEDIATOR complex
Child terms with annotated genes: RNA biosynthesis > RNA polymerase II-dependent transcription > transcription co-activation > MEDIATOR complex > other components > component MED25 (2); RNA biosynthesis > RNA polymerase II-dependent transcription > transcription co-activation > MEDIATOR complex > other components > component MED26 (1); RNA biosynthesis > RNA polymerase II-dependent transcription > transcription co-activation > MEDIATOR complex > other components > component MED34 (1)
